Organism: Modestobacter roseus. Proteins placed by automatic annotation (unreviewed entries).

Sub-pathway: iminoaspartate from L-aspartate (oxidase route)
Step 1 of 1: L-aspartate oxidase (EC 1.4.3.16). Genes: JD78_04172 (A0A562IX67)
  L-aspartate + O2 = iminosuccinate + H2O2 [RHEA:25876]

Sub-pathway: nicotinate D-ribonucleotide from nicotinate
Step 1 of 1: nicotinate phosphoribosyltransferase (EC 6.3.4.21). Genes: JD78_00425 (A0A562IMH7)
  5-phospho-alpha-D-ribose 1-diphosphate + nicotinate + ATP + H2O = nicotinate beta-D-ribonucleotide + ADP + phosphate + diphosphate [RHEA:36163]

Sub-pathway: quinolinate from L-kynurenine
Step 2 of 3: kynureninase (EC 3.7.1.3). Genes: kynU (JD78_00532, A0A562IM96)
  3-hydroxy-L-kynurenine + H2O = 3-hydroxyanthranilate + L-alanine + H(+) [RHEA:25143]
  L-kynurenine + H2O = anthranilate + L-alanine + H(+) [RHEA:16813]

Sub-pathway: nicotinate D-ribonucleotide from quinolinate
Step 1 of 1: nicotinate-nucleotide diphosphorylase (carboxylating) (EC 2.4.2.19). Genes: JD78_04173 (A0A562IXQ0)
  nicotinate beta-D-ribonucleotide + CO2 + diphosphate = quinolinate + 5-phospho-alpha-D-ribose 1-diphosphate + 2 H(+) [RHEA:12733]

Sub-pathway: deamido-NAD(+) from nicotinate D-ribonucleotide
Step 1 of 1: nicotinate-nucleotide adenylyltransferase (EC 2.7.7.18). Genes: nadD (JD78_00620, A0A562ING0)
  nicotinate beta-D-ribonucleotide + ATP + H(+) = deamido-NAD(+) + diphosphate [RHEA:22860]

Sub-pathway: NAD(+) from deamido-NAD(+) (L-Gln route)
Step 1 of 1: NAD(+) synthase (glutamine-hydrolyzing) (EC 6.3.5.1). Genes: nadE (JD78_00995, A0A562IN79)
  deamido-NAD(+) + L-glutamine + ATP + H2O = L-glutamate + AMP + diphosphate + NAD(+) + H(+) [RHEA:24384]

Not placed at a step:
Other members. Genes: JD78_00751 (A0A562IMK0)

Pathway: NAD(+) biosynthesis (cofactor biosynthesis) in Modestobacter roseus.
